RNA degradation - Yersinia canariae
KEGG pathway yca03018
Organism: Yersinia canariae (Prokaryotes > Bacteria > Enterobacteria > Yersinia)
The steps and any description are KEGG's general ones. This genome's genes are matched to them by orthology.
Only part of this genome's gene assignments is listed here.
Class: Genetic Information Processing > Folding, sorting and degradation

## Genes
  pfkA (F0T03_00455): 6-phosphofructokinase [K00850; EC 2.7.1.11]
  ppk1 (F0T03_06050): polyphosphate kinase [K00937; EC 2.7.4.1]
  pnp (F0T03_02775): polyribonucleotide nucleotidyltransferase [K00962; EC 2.7.7.8]
  pcnB (F0T03_04195): poly(A) polymerase [K00970; EC 2.7.7.19]
  F0T03_04315: phosphopyruvate hydratase [K01689; EC 4.2.1.11]
  rho (F0T03_00865): transcription termination factor Rho [K03628]
  recQ (F0T03_01055): ATP-dependent DNA helicase RecQ [K03654; EC 5.6.2.4]
  hfq (F0T03_02455): host factor-I protein [K03666]
  rhlB (F0T03_00855): ATP-dependent RNA helicase RhlB [K03732; EC 5.6.2.7]
  dnaK (F0T03_03640): molecular chaperone DnaK [K04043]
  groL (F0T03_02320): chaperonin GroEL [K04077; EC 5.6.1.7]
  rppH (F0T03_17225): putative (di)nucleoside polyphosphate hydrolase [K08311; EC 3.6.1.-]
  rhlE (F0T03_15035): ATP-dependent RNA helicase RhlE [K11927; EC 5.6.2.7]
